Lipopolysaccharide biosynthesis - Methylocaldum gracile subsp. desertum
KEGG pathway mgrd00540
Organism: Methylocaldum gracile subsp. desertum (Prokaryotes > Bacteria > other Gammaproteobacteria > Methylocaldum)
Derived from the reference map by orthology, which does not show that the pathway is active here.
Only part of this genome's gene assignments is listed here.
Class: Metabolism > Glycan biosynthesis and metabolism

Lipopolysaccharide (LPS) is the major component of the outer membrane of Gram-negative bacteria consisting of three domains: a hydrophobic anchor called lipid A, a non-repeating core oligosaccharide (OS) and a repetitive glycan polymer called O-antigen or O-polysaccharide (O-PS). The enzymes for the biosynthesis of lipid A are well conserved among Gram-negative bacterial species. The core OS connecting lipid A with O-antigen is divided into inner and outer parts. Five core types, K-12 and R1-R4, are identified in Escherichia coli, with the common inner part composed of Kdo (ketodeoxyoctulosonic acid) and Hep (heptose) residues and the outer part made of various sugar residues. O-antigen is the most variable part used for serotyping of pathogenic Escherichia coli, where about 170 types are known. All three domains are involved in toxicity, pathogenicity, antimicrobial resistance and other activities.

Reactions
- UDP-3-O-(3-hydroxytetradecanoyl)-N-acetylglucosamine => UDP-3-O-(3-hydroxytetradecanoyl)-D-glucosamine. UDP-3-O-(3-hydroxytetradecanoyl)-N-acetylglucosamine + H2O <=> UDP-3-O-(3-hydroxytetradecanoyl)-D-glucosamine + Acetate (R04587, EC 3.5.1.108). Catalysed by UDP-3-O-[3-hydroxymyristoyl] N-acetylglucosamine deacetylase: lpxC (ACR2R6_21635).
